Organism: Vibrio superstes NBRC 103154. Proteins placed by automatic annotation (unreviewed entries).

Sub-pathway: XMP from xanthine
Step 1 of 1: xanthine phosphoribosyltransferase (EC 2.4.2.22); hypoxanthine phosphoribosyltransferase (EC 2.4.2.8). Genes: gpt (VSU01S_09600, A0A511QN16)
  XMP + diphosphate = xanthine + 5-phospho-alpha-D-ribose 1-diphosphate [RHEA:10800]
  IMP + diphosphate = hypoxanthine + 5-phospho-alpha-D-ribose 1-diphosphate [RHEA:17973]
  GMP + diphosphate = guanine + 5-phospho-alpha-D-ribose 1-diphosphate [RHEA:25424]

Pathway: XMP biosynthesis via salvage pathway (purine metabolism) in Vibrio superstes NBRC 103154.
